Organism: Aequorivita antarctica. Proteins placed by automatic annotation (unreviewed entries).

Member: 6-carboxytetrahydropterin synthase (EC 4.1.2.50). Genes: ESU54_17380 (A0A5C6YUS8), ESU54_00180 (A0A5C6Z379)
  7,8-dihydroneopterin 3'-triphosphate + H2O = 6-carboxy-5,6,7,8-tetrahydropterin + triphosphate + acetaldehyde + 2 H(+) [RHEA:27966]
Member: 7-carboxy-7-deazaguanine synthase (EC 4.3.99.3). Genes: queE (ESU54_13265, A0A5C6YXH0)
  6-carboxy-5,6,7,8-tetrahydropterin + H(+) = 7-carboxy-7-carbaguanine + NH4(+) [RHEA:27974]

Pathway: 7-cyano-7-deazaguanine biosynthesis (purine metabolism) in Aequorivita antarctica.
